Organism: Marinobacter zhejiangensis. Proteins placed by automatic annotation (unreviewed entries).

Member: glycerol-3-phosphate dehydrogenase [NAD(P)(+)] (EC 1.1.1.94); glycerol-3-phosphate dehydrogenase (NAD(+)) (EC 1.1.1.8). Genes: gpsA (SAMN04487963_2998, A0A1I4RWR6)
  sn-glycerol 3-phosphate + NAD(+) = dihydroxyacetone phosphate + NADH + H(+) [RHEA:11092]
  sn-glycerol 3-phosphate + NADP(+) = dihydroxyacetone phosphate + NADPH + H(+) [RHEA:11096]

Pathway: glycerophospholipid metabolism (membrane lipid metabolism) in Marinobacter zhejiangensis.
